Carbon fixation pathways in prokaryotes - Streptomyces antimycoticus
KEGG pathway sant00720
Organism: Streptomyces antimycoticus (Prokaryotes > Bacteria > Actinomycetota > Streptomyces)
The steps and any description are KEGG's general ones. This genome's genes are matched to them by orthology.
Class: Metabolism > Energy metabolism

Carbon fixation is an important pathway for autotrophs living in various environments. Plants and cyanobacteria fix CO2 as organic compounds using solar energy mainly by the reductive pentose phosphate cycle (also called Calvin cycle, Calvin-Benson cycle, or Calvin-Benson-Bassham cycle). There are, at least, five additional carbon fixation pathways known to exist in autotrophic bacteria and archaea, which differ in reducing compounds, energy source, and oxygen sensitivity of enzymes. (i) The reductive citric acid cycle (Arnon-Buchanan cycle) is found in microaerophiles and anaerobes, such as green sulfur bacteria. In one complete turn of this cycle, four molecules of CO2 are fixed by the enzymes that are sensitive to oxygen, resulting in the production of one molecule of oxaloacetate, which is itself an intermediate of the cycle. (ii) The reductive acetyl-CoA pathway (Wood-Ljungdahl pathway) is found in strictly anaerobic bacteria and archaea (Proteobacteria, Planctomycetes, Spirochaetes, and Euryarchaeota), some of which are methane-forming. A bifunctional enzyme, carbon monoxide dehydrogenase/acetyl-CoA synthase, catalyzes the reactions from CO2 to CO and from CO2 to a methyl group, and then to generate acetyl-CoA. (iii) The 3-hydroxypropionate bicycle is found in some green non-sulphur bacteria of the family Chloroflexaceae. In one complete turn of this bicycle, three molecules of bicarbonate are converted into one molecule of pyruvate. In addition, this bicycle provides the secondary benefit of useful intermediates for biosynthesis: acetyl-CoA, glyoxylate, and succinyl-CoA. (iv) The hydroxypropionate-hydroxybutyrate cycle is found in aerobic Crenarchaeota, Acidianus, Metallosphaera, and Sulfolobales. Some of the intermediates and the carboxylation reactions are the same as in the 3-hydroxypropionate bicycle. One complete turn of this cycle generates two molecules of acetyl-CoA, one of which is reutilized in the the cycle and the other is removed for cell material biosynthesis. (v) The dicarboxylate-hydroxybutyrate cycle was named after its intermediates: succinate (a kind of dicarboxylate) and hydroxybutyrate. This cycle has been found only in Ignicoccus hospitals, a strictly anaerobic hyperthermophilic archaea. Recent genome study suggests that this cycle may exist in Desulfurococcales (to which Ignicoccus belongs) and Thermoproteales (a taxon close to the origin of archaea). The first half of the cycle, from acetyl-CoA to succinate-CoA, corresponds to the reductive citric acid cycle and the latter half of the cycle, from succinate-CoA to two molecules of acetyl-CoA, corresponds to the hydroxypropionate-hydroxybutyrate cycle.

## Phosphate acetyltransferase-acetate kinase pathway, acetyl-CoA => acetate (module M00579, complete in this genome)
Step 1: Acetyl-CoA <=> Acetyl phosphate. Acetyl-CoA + Orthophosphate <=> CoA + Acetyl phosphate (R00230, EC 2.3.1.8). Catalysed by phosphate acetyltransferase: pta (QR300_14665).
Step 2: Acetyl phosphate <=> Acetate. ATP + Acetate <=> ADP + Acetyl phosphate (R00315, EC 2.7.2.1). Catalysed by acetate kinase: QR300_14670.

## Reductive citrate cycle (Arnon-Buchanan cycle) (module M00173, partly present)
Step 1: Acetyl-CoA => Pyruvate. 2 Reduced ferredoxin + Acetyl-CoA + CO2 + 2 H+ <=> 2 Oxidized ferredoxin + Pyruvate + CoA (R01196, EC 1.2.7.11). Catalysed by 2-oxoglutarate/2-oxoacid ferredoxin oxidoreductase subunit alpha: QR300_19275; 2-oxoglutarate/2-oxoacid ferredoxin oxidoreductase subunit beta: QR300_19280.
Step 2: Pyruvate => Phosphoenolpyruvate. ATP + Pyruvate + Orthophosphate <=> AMP + Phosphoenolpyruvate + Diphosphate (R00206, EC 2.7.9.1). Catalysed by pyruvate, orthophosphate dikinase: ppdK (QR300_28925).
Step 3: Phosphoenolpyruvate => Oxaloacetate. Orthophosphate + Oxaloacetate <=> H2O + Phosphoenolpyruvate + CO2 (R00345, EC 4.1.1.31). Catalysed by phosphoenolpyruvate carboxylase: ppc (QR300_17430).
- Alternative to steps 2-3: Pyruvate => Oxaloacetate. ATP + Pyruvate + HCO3- <=> ADP + Orthophosphate + Oxaloacetate (R00344, EC 6.4.1.1). Catalysed by pyruvate carboxylase: QR300_39790.
Step 4: Oxaloacetate => (S)-Malate. (S)-Malate + NAD+ <=> Oxaloacetate + NADH + H+ (R00342, EC 1.1.1.37). Catalysed by malate dehydrogenase: QR300_24825.
Step 5: (S)-Malate <=> Fumarate. (S)-Malate <=> Fumarate + H2O (R01082, EC 4.2.1.2). Catalysed by fumarate hydratase, class I: QR300_16710; fumarate hydratase subunit alpha: QR300_35145; fumarate hydratase subunit beta: QR300_35140; fumarate hydratase, class II: QR300_16730, QR300_40310.
Step 6: Fumarate <=> Succinate. Quinone + Succinate <=> Hydroquinone + Fumarate (R02164, EC 1.3.5.1). Catalysed by succinate dehydrogenase flavoprotein subunit: QR300_16435, sdhA (QR300_24960), QR300_38605; succinate dehydrogenase iron-sulfur subunit: QR300_16440, QR300_24955, QR300_38600; succinate dehydrogenase cytochrome b subunit: sdhC (QR300_24970), QR300_38610; succinate dehydrogenase membrane anchor subunit: QR300_24965.
Step 7: Succinate => Succinyl-CoA. ATP + Succinate + CoA <=> ADP + Orthophosphate + Succinyl-CoA (R00405, EC 6.2.1.5). Catalysed by succinyl-CoA synthetase alpha subunit: sucD (QR300_10465), sucD (QR300_24780); succinyl-CoA synthetase beta subunit: sucC (QR300_10470), sucC (QR300_24775).
Step 8: Succinyl-CoA => 2-Oxoglutarate. 2 Reduced ferredoxin + Succinyl-CoA + CO2 + 2 H+ <=> 2 Oxidized ferredoxin + 2-Oxoglutarate + CoA (R01197, EC 1.2.7.11, 1.2.7.3). Catalysed by 2-oxoglutarate/2-oxoacid ferredoxin oxidoreductase subunit alpha: QR300_19275; 2-oxoglutarate/2-oxoacid ferredoxin oxidoreductase subunit beta: QR300_19280.
Step 9: 2-Oxoglutarate => Isocitrate. Isocitrate + NADP+ <=> 2-Oxoglutarate + CO2 + NADPH + H+ (R00267, EC 1.1.1.42). Catalysed by isocitrate dehydrogenase: QR300_09175.
Step 10: Isocitrate => cis-Aconitate. Isocitrate <=> cis-Aconitate + H2O (R01900, EC 4.2.1.3). Catalysed by aconitate hydratase: acnA (QR300_12230).
Step 11: cis-Aconitate => Citrate. Citrate <=> cis-Aconitate + H2O (R01325, EC 4.2.1.3). Catalysed by aconitate hydratase: acnA.
Step 12: Citrate => (3S)-Citryl-CoA. Reaction R01322. No gene is listed for this step.
Step 13: (3S)-Citryl-CoA => Oxaloacetate + Acetyl-CoA. Reaction R00354. No gene is listed for this step.

## Further reactions
- (S)-Methylmalonyl-CoA => (R)-Methylmalonyl-CoA. (R)-Methylmalonyl-CoA <=> (S)-Methylmalonyl-CoA (R02765, EC 5.1.99.1). Catalysed by methylmalonyl-CoA/ethylmalonyl-CoA epimerase: mce (QR300_14785).
- (R)-Methylmalonyl-CoA <=> Succinyl-CoA (R00833, EC 5.4.99.2). Catalysed by methylmalonyl-CoA mutase: scpA (QR300_05625), mutA (QR300_05630); methylmalonyl-CoA mutase, N-terminal domain: QR300_25005.
- 3-Methylfumaryl-CoA => (3S)-Citramalyl-CoA. 3-Methylfumaryl-CoA + H2O <=> (3S)-Citramalyl-CoA (R09282, EC 4.2.1.153). Catalysed by 3-methylfumaryl-CoA hydratase: QR300_38365.
- Acetoacetyl-CoA => Acetyl-CoA. 2 Acetyl-CoA <=> CoA + Acetoacetyl-CoA (R00238, EC 2.3.1.9). Catalysed by acetyl-CoA C-acetyltransferase: QR300_09625, QR300_14780, QR300_25575, QR300_37020, QR300_37705.
- 10-Formyltetrahydrofolate => 5,10-Methenyltetrahydrofolate. 5,10-Methenyltetrahydrofolate + H2O <=> 10-Formyltetrahydrofolate + H+ (R01655, EC 3.5.4.9). Catalysed by methylenetetrahydrofolate dehydrogenase (NADP+) / methenyltetrahydrofolate cyclohydrolase: QR300_24805.
- 5,10-Methenyltetrahydrofolate => 5,10-Methylenetetrahydrofolate. 5,10-Methylenetetrahydrofolate + NADP+ <=> 5,10-Methenyltetrahydrofolate + NADPH (R01220, EC 1.5.1.5). Catalysed by methylenetetrahydrofolate dehydrogenase (NADP+) / methenyltetrahydrofolate cyclohydrolase: QR300_24805.
- 5,10-Methylenetetrahydrofolate => 5-Methyltetrahydrofolate. 5-Methyltetrahydrofolate + NAD+ <=> 5,10-Methylenetetrahydrofolate + NADH + H+ (R07168, EC 1.5.1.54). Catalysed by methylenetetrahydrofolate reductase (NADH): metF (QR300_31385).
- Acetate => Acetyl-CoA. ATP + Acetate + CoA <=> AMP + Diphosphate + Acetyl-CoA (R00235, EC 6.2.1.1). Catalysed by acetyl-CoA synthetase: QR300_04640, acs (QR300_11365), QR300_11615, acs (QR300_23100), QR300_34750.

## Compounds on the reference map, across all species
CO2; Pyruvate; Acetyl-CoA; 2-Oxoglutarate; Acetate; Oxaloacetate; Succinate; Glyoxylate; Formate; Phosphoenolpyruvate; Malonyl-CoA; Succinyl-CoA; Propanoyl-CoA; Tetrahydrofolate; Fumarate; 5,10-Methylenetetrahydrofolate; (S)-Malate; Citrate; 3-Oxopropanoate; Acetyl phosphate; Succinate semialdehyde; 10-Formyltetrahydrofolate; CO; HCO3-; Isocitrate; Acetoacetyl-CoA; cis-Aconitate; 5-Methyltetrahydrofolate; 5,10-Methenyltetrahydrofolate; (3S)-Citryl-CoA; (S)-Methylmalonyl-CoA; Crotonoyl-CoA; Propenoyl-CoA; 4-Hydroxybutanoic acid; (3S)-Citramalyl-CoA; 3-Hydroxypropanoate; (S)-3-Hydroxybutanoyl-CoA; (R)-Methylmalonyl-CoA; L-Malyl-CoA; 3-Hydroxypropionyl-CoA; L-erythro-3-Methylmalyl-CoA; 2-Methylfumaryl-CoA; 4-Hydroxybutyryl-CoA; 3-Methylfumaryl-CoA

## Modules complete in this genome
- Phosphate acetyltransferase-acetate kinase pathway, acetyl-CoA => acetate (M00579)

## Related pathways
- Carbon fixation by Calvin cycle
